# RNA processing > organelle machinery > pre-mRNA splicing > mitochondrial RNA splicing > splicing factor (ABO5)

Organism: Sequoiadendron giganteum
Source: MapMan bin assignment (PLAZA 5.0)

Genes assigned to this bin (2):
- SEGI_37723
- SEGI_18978

Identifier: 16.11.4.2.3
Parent bin: RNA processing > organelle machinery > pre-mRNA splicing > mitochondrial RNA splicing
